Organism: Arabidopsis thaliana

Inferred computationally, by protein orthology, from the curated rice pathway; names of forms and residue numbers follow that pathway's proteins.

Steps (the source gives no order):

Reaction 1: Transcription of LIC
Outputs: AT1G75340
Compartment: nucleoplasm
Inhibitors (-): BZR/BES
Where:
  BZR/BES = any of Homologues of BES like (LOC_Os07g39220), BEH4
  Homologues of BES like (LOC_Os07g39220) = any of BEH1, BZR1, BES1, BEH2
Follows, from another pathway: Phospho BZR/BES is dephosphorylated

Reaction 2: Transcription of HSFA2D
Outputs: Homologues of HSFA2D
Compartment: nucleoplasm
Where:
  Homologues of HSFA2D = any of HSFA2D (AT-HSFA7B), HSFA2D (HSFA6A), HSFA2D (HSFA7A), HSFA2D (HSFA6B)

Reaction 3: Transcription of WOX6
Outputs: Homologues of WOX6
Compartment: nucleoplasm
Inhibitors (-): OsHOX1-OsHOX28
Where:
  Homologues of WOX6 = any of WOX6 (WOX11), WOX6 (WOX12)
  OsHOX1-OsHOX28 = complex of Homologues of OsHOX1, Ghost homologue of OsHOX28
  Homologues of OsHOX1 = any of OsHOX1 (HAT2), OsHOX1 (HAT1), OsHOX1 (HB-2)

Reaction 4: Expression of OsEXPA5
Outputs: Homologues of EXPB5
Compartment: basolateral plasma membrane
Where:
  Homologues of EXPB5 = any of EXPB5 (EXPB4), EXPB5 (EXPB2), EXPB5 (EXPB6), EXPB5

Genes (19): AT-HSFA7B, AT1G75340, BEH1, BEH2, BEH4, BES1, BZR1, EXPB2, EXPB4, EXPB5, EXPB6, HAT1, HAT2, HB-2, HSFA6A, HSFA6B, HSFA7A, WOX11, WOX12

These steps make up the pathway: Shoot (tiller) formation and regulation of tiller angle
Plant Reactome R-ATH-9924451; GO: gravitropism (GO:0009630)

Parent pathway: Shoot gravitropism: development, growth, and architecture of shoot in response to gravity